One subsystem of EMBL GEMs Bartonella alsatica IBS 382, a genome-scale metabolic model of Bartonella alsatica IBS 382: 106 reactions and 10 genes.
The model file names no subsystems; reactions are grouped by the subsystem or pathway that their identifiers have in BiGG, VMH, KEGG or MetaCyc, so a group may be only a fragment of its pathway.

1. Acyl-(acyl carrier protein):phosphate acyltransferase (C12:0)
   Dodecanoyl-ACP (n-C12:0ACP) + H+ + Phosphate -> Acyl carrier protein + Dodecanoly-phosphate (n-C12:0)  (cytosol)
   Genes: WP_005865423.1 or (WP_005865423.1 and WP_005865658.1)

2. Acyl-phosphate:glycerol-3-phosphate acyltransferase (C12:0)
   Dodecanoly-phosphate (n-C12:0) + Glycerol 3-phosphate -> 1-dodecanoyl-sn-glycerol 3-phosphate + H+ + Phosphate  (cytosol)
   Genes: WP_005865497.1

3. 1-tetradecanoyl-sn-glycerol 3-phosphate O-acyltransferase (n-C12:0), EC 2.3.1.51
   1-dodecanoyl-sn-glycerol 3-phosphate + Dodecanoyl-ACP (n-C12:0ACP) -> Acyl carrier protein + 1,2-didodecanoyl-sn-glycerol 3-phosphate  (cytosol)

4. CDP-diacylglycerol synthetase (n-C12:0), EC 2.7.7.41
   CTP + H+ + 1,2-didodecanoyl-sn-glycerol 3-phosphate -> CDP-1,2-didodecanoylglycerol + Diphosphate  (cytosol)
   Genes: WP_005865377.1

5. Phosphatidylglycerol synthase (n-C12:0), EC 2.7.8.5
   CDP-1,2-didodecanoylglycerol + Glycerol 3-phosphate -> CMP + H+ + Phosphatidylglycerophosphate (didodecanoyl, n-C12:0)  (cytosol)
   Genes: WP_005865625.1

6. Phosphatidylglycerol phosphate phosphatase (n-C14:0), EC 3.1.3.27
   H2O + Phosphatidylglycerophosphate (didodecanoyl, n-C12:0) -> Phosphatidylglycerol (didodecanoyl, n-C12:0) + Phosphate  (cytosol)

7. Phosphatidylserine syntase (n-C12:0), EC 2.7.8.8
   CDP-1,2-didodecanoylglycerol + L-Serine -> CMP + H+ + Phosphatidylserine (didodecanoyl, n-C12:0)  (cytosol)

8. Phosphatidylserine decarboxylase (n-C12:0), EC 4.1.1.65
   H+ + Phosphatidylserine (didodecanoyl, n-C12:0) -> CO2 + Phosphatidylethanolamine (didodecanoyl, n-C12:0)  (cytosol)
   Genes: WP_005865688.1

9. Acyl-(acyl carrier protein):phosphate acyltransferase (C14:0)
   H+ + Myristoyl-ACP (n-C14:0ACP) + Phosphate -> Acyl carrier protein + Tetradecanoyl-phosphate (n-C14:0)  (cytosol)
   Genes: WP_005865423.1 or (WP_005865423.1 and WP_005865658.1)

10. Acyl-phosphate:glycerol-3-phosphate acyltransferase (C14:0)
   Glycerol 3-phosphate + Tetradecanoyl-phosphate (n-C14:0) -> 1-tetradecanoyl-sn-glycerol 3-phosphate + H+ + Phosphate  (cytosol)
   Genes: WP_005865497.1

11. 1-tetradecanoyl-sn-glycerol 3-phosphate O-acyltransferase (n-C14:0), EC 2.3.1.51
   1-tetradecanoyl-sn-glycerol 3-phosphate + Myristoyl-ACP (n-C14:0ACP) -> Acyl carrier protein + 1,2-ditetradecanoyl-sn-glycerol 3-phosphate  (cytosol)

12. CDP-diacylglycerol synthetase (n-C14:0), EC 2.7.7.41
   CTP + H+ + 1,2-ditetradecanoyl-sn-glycerol 3-phosphate -> CDP-1,2-ditetradecanoylglycerol + Diphosphate  (cytosol)
   Genes: WP_005865377.1

13. Phosphatidylglycerol synthase (n-C14:0)
   CDP-1,2-ditetradecanoylglycerol + Glycerol 3-phosphate -> CMP + H+ + Phosphatidylglycerophosphate (ditetradecanoyl, n-C14:0)  (cytosol)
   Genes: WP_005865625.1

14. Phosphatidylglycerol phosphate phosphatase (n-C14:0)
   H2O + Phosphatidylglycerophosphate (ditetradecanoyl, n-C14:0) -> Phosphatidylglycerol (ditetradecanoyl, n-C14:0) + Phosphate  (cytosol)

15. Phosphatidylserine syntase (n-C14:0)
   CDP-1,2-ditetradecanoylglycerol + L-Serine -> CMP + H+ + Phosphatidylserine (ditetradecanoyl, n-C14:0)  (cytosol)

16. Phosphatidylserine decarboxylase (n-C14:0)
   H+ + Phosphatidylserine (ditetradecanoyl, n-C14:0) -> CO2 + Phosphatidylethanolamine (ditetradecanoyl, n-C14:0)  (cytosol)
   Genes: WP_005865688.1

17. Acyl-(acyl carrier protein):phosphate acyltransferase (C14:1)
   H+ + Phosphate + Cis-tetradec-7-enoyl-[acyl-carrier protein] (n-C14:1) -> Acyl carrier protein + Tetradecanoyl-phosphate (n-C14:1)  (cytosol)
   Genes: WP_005865423.1 or (WP_005865423.1 and WP_005865658.1)

18. Acyl-phosphate:glycerol-3-phosphate acyltransferase (C14:1)
   Glycerol 3-phosphate + Tetradecanoyl-phosphate (n-C14:1) -> 1-tetradec-7-enoyl-sn-glycerol 3-phosphate + H+ + Phosphate  (cytosol)
   Genes: WP_005865497.1

19. 1-tetradec-7-enoyl-sn-glycerol 3-phosphate O-acyltransferase (n-C14:1), EC 2.3.1.51
   1-tetradec-7-enoyl-sn-glycerol 3-phosphate + Cis-tetradec-7-enoyl-[acyl-carrier protein] (n-C14:1) -> Acyl carrier protein + 1,2-ditetradec-7-enoyl-sn-glycerol 3-phosphate  (cytosol)

20. CDP-diacylglycerol synthetase (n-C14:1), EC 2.7.7.41
   CTP + H+ + 1,2-ditetradec-7-enoyl-sn-glycerol 3-phosphate -> CDP-1,2-ditetradec-7-enoylglycerol + Diphosphate  (cytosol)
   Genes: WP_005865377.1

21. Phosphatidylglycerol synthase (n-C14:1)
   CDP-1,2-ditetradec-7-enoylglycerol + Glycerol 3-phosphate -> CMP + H+ + Phosphatidylglycerophosphate (ditetradec-7-enoyl, n-C14:1)  (cytosol)
   Genes: WP_005865625.1

22. Phosphatidylglycerol phosphate phosphatase (n-C14:1)
   H2O + Phosphatidylglycerophosphate (ditetradec-7-enoyl, n-C14:1) -> Phosphatidylglycerol (ditetradec-7-enoyl, n-C14:1) + Phosphate  (cytosol)

23. Acyl-(acyl carrier protein):phosphate acyltransferase (C16:0)
   H+ + Palmitoyl-ACP (n-C16:0ACP) + Phosphate -> Acyl carrier protein + Hexadecanoyl-phosphate (n-C16:0)  (cytosol)
   Genes: WP_005865423.1 or (WP_005865423.1 and WP_005865658.1)

24. Acyl-phosphate:glycerol-3-phosphate acyltransferase (C16:0)
   Glycerol 3-phosphate + Hexadecanoyl-phosphate (n-C16:0) -> 1-hexadecanoyl-sn-glycerol 3-phosphate + H+ + Phosphate  (cytosol)
   Genes: WP_005865497.1

25. 1-hexadecanoyl-sn-glycerol 3-phosphate O-acyltransferase (n-C16:0), EC 2.3.1.51
   1-hexadecanoyl-sn-glycerol 3-phosphate + Palmitoyl-ACP (n-C16:0ACP) -> Acyl carrier protein + 1,2-dihexadecanoyl-sn-glycerol 3-phosphate  (cytosol)

26. CDP-diacylglycerol synthetase (n-C16:0), EC 2.7.7.41
   CTP + H+ + 1,2-dihexadecanoyl-sn-glycerol 3-phosphate -> CDP-1,2-dihexadecanoylglycerol + Diphosphate  (cytosol)
   Genes: WP_005865377.1

27. Phosphatidylglycerol synthase (n-C16:0), EC 2.7.8.5
   CDP-1,2-dihexadecanoylglycerol + Glycerol 3-phosphate -> CMP + H+ + Phosphatidylglycerophosphate (dihexadecanoyl, n-C16:0)  (cytosol)
   Genes: WP_005865625.1

28. Phosphatidylglycerol phosphate phosphatase (n-C16:0), EC 3.1.3.27
   H2O + Phosphatidylglycerophosphate (dihexadecanoyl, n-C16:0) -> Phosphatidylglycerol (dihexadecanoyl, n-C16:0) + Phosphate  (cytosol)

29. Phosphatidylserine syntase (n-C16:0), EC 2.7.8.8
   CDP-1,2-dihexadecanoylglycerol + L-Serine -> CMP + H+ + Phosphatidylserine (dihexadecanoyl, n-C16:0)  (cytosol)
   Genes: WP_005865686.1

30. Phosphatidylserine decarboxylase (n-C16:0), EC 4.1.1.65
   H+ + Phosphatidylserine (dihexadecanoyl, n-C16:0) -> CO2 + Phosphatidylethanolamine (dihexadecanoyl, n-C16:0)  (cytosol)
   Genes: WP_005865688.1

31. Acyl-(acyl carrier protein):phosphate acyltransferase (C16:1)
   H+ + Cis-hexadec-9-enoyl-[acyl-carrier protein] (n-C16:1) + Phosphate -> Acyl carrier protein + Hexadecanoyl-phosphate (n-C16:1)  (cytosol)
   Genes: WP_005865423.1 or (WP_005865423.1 and WP_005865658.1)

32. Acyl-phosphate:glycerol-3-phosphate acyltransferase (C16:1)
   Glycerol 3-phosphate + Hexadecanoyl-phosphate (n-C16:1) -> 1-hexadec-9-enoyl-sn-glycerol 3-phosphate + H+ + Phosphate  (cytosol)
   Genes: WP_005865497.1

33. 1-hexadec-7-enoyl-sn-glycerol 3-phosphate O-acyltransferase (n-C16:1), EC 2.3.1.51
   1-hexadec-9-enoyl-sn-glycerol 3-phosphate + Cis-hexadec-9-enoyl-[acyl-carrier protein] (n-C16:1) -> Acyl carrier protein + 1,2-dihexadec-9-enoyl-sn-glycerol 3-phosphate  (cytosol)

34. CDP-diacylglycerol synthetase (n-C16:1), EC 2.7.7.41
   CTP + H+ + 1,2-dihexadec-9-enoyl-sn-glycerol 3-phosphate -> CDP-1,2-dihexadec-9-enoylglycerol + Diphosphate  (cytosol)
   Genes: WP_005865377.1

35. Phosphatidylglycerol synthase (n-C16:1), EC 2.7.8.5
   CDP-1,2-dihexadec-9-enoylglycerol + Glycerol 3-phosphate -> CMP + H+ + Phosphatidylglycerophosphate (dihexadec-9-enoyl, n-C16:1)  (cytosol)
   Genes: WP_005865625.1

36. Phosphatidylglycerol phosphate phosphatase (n-C16:1), EC 3.1.3.27
   H2O + Phosphatidylglycerophosphate (dihexadec-9-enoyl, n-C16:1) -> Phosphatidylglycerol (dihexadec-9-enoyl, n-C16:1) + Phosphate  (cytosol)

37. Acyl-(acyl carrier protein):phosphate acyltransferase (C18:0)
   H+ + Octadecanoyl-ACP (n-C18:0ACP) + Phosphate -> Acyl carrier protein + Octadecanoyl-phosphate (n-C18:0)  (cytosol)
   Genes: WP_005865423.1 or (WP_005865423.1 and WP_005865658.1)

38. Acyl-phosphate:glycerol-3-phosphate acyltransferase (C18:0)
   Glycerol 3-phosphate + Octadecanoyl-phosphate (n-C18:0) -> 1-octadecanoyl-sn-glycerol 3-phosphate + H+ + Phosphate  (cytosol)
   Genes: WP_005865497.1

39. 1-octadecanoyl-sn-glycerol 3-phosphate O-acyltransferase (n-C18:0), EC 2.3.1.51
   1-octadecanoyl-sn-glycerol 3-phosphate + Octadecanoyl-ACP (n-C18:0ACP) -> Acyl carrier protein + 1,2-dioctadecanoyl-sn-glycerol 3-phosphate  (cytosol)

40. CDP-diacylglycerol synthetase (n-C18:0), EC 2.7.7.41
   CTP + H+ + 1,2-dioctadecanoyl-sn-glycerol 3-phosphate -> CDP-1,2-dioctadecanoylglycerol + Diphosphate  (cytosol)
   Genes: WP_005865377.1

41. Phosphatidylglycerol synthase (n-C18:0), EC 2.7.8.5
   CDP-1,2-dioctadecanoylglycerol + Glycerol 3-phosphate -> CMP + H+ + Phosphatidylglycerophosphate (dioctadecanoyl, n-C18:0)  (cytosol)
   Genes: WP_005865625.1

42. Phosphatidylglycerol phosphate phosphatase (n-C18:0), EC 3.1.3.27
   H2O + Phosphatidylglycerophosphate (dioctadecanoyl, n-C18:0) -> Phosphatidylglycerol (dioctadecanoyl, n-C18:0) + Phosphate  (cytosol)

43. Phosphatidylserine syntase (n-C18:0), EC 2.7.8.8
   CDP-1,2-dioctadecanoylglycerol + L-Serine -> CMP + H+ + Phosphatidylserine (dioctadecanoyl, n-C18:0)  (cytosol)
   Genes: WP_005865686.1

44. Phosphatidylserine decarboxylase (n-C18:0), EC 4.1.1.65
   H+ + Phosphatidylserine (dioctadecanoyl, n-C18:0) -> CO2 + Phosphatidylethanolamine (dioctadecanoyl, n-C18:0)  (cytosol)
   Genes: WP_005865688.1

45. Acyl-(acyl carrier protein):phosphate acyltransferase (C18:1)
   H+ + Cis-octadec-11-enoyl-[acyl-carrier protein] (n-C18:1) + Phosphate -> Acyl carrier protein + Octadecanoyl-phosphate (n-C18:1)  (cytosol)
   Genes: WP_005865423.1 or (WP_005865423.1 and WP_005865658.1)

46. Acyl-phosphate:glycerol-3-phosphate acyltransferase (C18:1)
   Glycerol 3-phosphate + Octadecanoyl-phosphate (n-C18:1) -> 1-octadec-11-enoyl-sn-glycerol 3-phosphate + H+ + Phosphate  (cytosol)
   Genes: WP_005865497.1

47. 1-octadec-7-enoyl-sn-glycerol 3-phosphate O-acyltransferase (n-C18:1), EC 2.3.1.51
   1-octadec-11-enoyl-sn-glycerol 3-phosphate + Cis-octadec-11-enoyl-[acyl-carrier protein] (n-C18:1) -> Acyl carrier protein + 1,2-dioctadec-11-enoyl-sn-glycerol 3-phosphate  (cytosol)

48. CDP-diacylglycerol synthetase (n-C18:1), EC 2.7.7.41
   CTP + H+ + 1,2-dioctadec-11-enoyl-sn-glycerol 3-phosphate -> CDP-1,2-dioctadec-11-enoylglycerol + Diphosphate  (cytosol)
   Genes: WP_005865377.1

49. Phosphatidylglycerol synthase (n-C18:1), EC 2.7.8.5
   CDP-1,2-dioctadec-11-enoylglycerol + Glycerol 3-phosphate -> CMP + H+ + Phosphatidylglycerophosphate (dioctadec-11-enoyl, n-C18:1)  (cytosol)
   Genes: WP_005865625.1

50. Phosphatidylglycerol phosphate phosphatase (n-C18:1), EC 3.1.3.27
   H2O + Phosphatidylglycerophosphate (dioctadec-11-enoyl, n-C18:1) -> Phosphatidylglycerol (dioctadec-11-enoyl, n-C18:1) + Phosphate  (cytosol)

51. Phosphatidylserine syntase (n-C18:1), EC 2.7.8.8
   CDP-1,2-dioctadec-11-enoylglycerol + L-Serine -> CMP + H+ + Phosphatidylserine (dioctadec-11-enoyl, n-C18:1)  (cytosol)

52. Phosphatidylserine decarboxylase (n-C18:1), EC 4.1.1.65
   H+ + Phosphatidylserine (dioctadec-11-enoyl, n-C18:1) -> CO2 + Phosphatidylethanolamine (dioctadec-11-enoyl, n-C18:1)  (cytosol)
   Genes: WP_005865688.1

53. Acylphosphatase (C18:1)
   H2O + Octadecanoyl-phosphate (n-C18:1) -> 2 H+ + Octadecenoate (n-C18:1) + Phosphate  (cytosol)

54. Diacylglycerol kinase (n-C12:0)
   1,2-Diacyl-sn-glycerol (didodecanoyl, n-C12:0) + ATP -> ADP + H+ + 1,2-didodecanoyl-sn-glycerol 3-phosphate  (cytosol)

55. Diacylglycerol kinase (n-C14:0)
   1,2-Diacyl-sn-glycerol (ditetradecanoyl, n-C14:0) + ATP -> ADP + H+ + 1,2-ditetradecanoyl-sn-glycerol 3-phosphate  (cytosol)

56. Diacylglycerol kinase (n-C16:0), EC 2.7.1.107
   1,2-Diacyl-sn-glycerol (dihexadecanoyl, n-C16:0) + ATP -> ADP + H+ + 1,2-dihexadecanoyl-sn-glycerol 3-phosphate  (cytosol)

57. Diacylglycerol kinase (n-C16:1)
   1,2-Diacyl-sn-glycerol (dihexadec-9-enoyl, n-C16:1) + ATP -> ADP + H+ + 1,2-dihexadec-9-enoyl-sn-glycerol 3-phosphate  (cytosol)

58. Diacylglycerol kinase (n-C18:0)
   1,2-Diacyl-sn-glycerol (dioctadecanoyl, n-C18:0) + ATP -> ADP + H+ + 1,2-dioctadecanoyl-sn-glycerol 3-phosphate  (cytosol)

59. Diacylglycerol kinase (n-C18:1)
   1,2-Diacyl-sn-glycerol (dioctadec-11-enoyl, n-C18:1) + ATP -> ADP + H+ + 1,2-dioctadec-11-enoyl-sn-glycerol 3-phosphate  (cytosol)

60. Glycerol-3-phosphate dehydrogenase (NADP), EC 1.1.1.94
   Dihydroxyacetone phosphate + H+ + NADPH -> Glycerol 3-phosphate + NADP+  (cytosol)
   Genes: WP_005866306.1

61. Glycerophosphodiester phosphodiesterase (Glycerophosphocholine), EC 3.1.4.46
   Sn-Glycero-3-phosphocholine + H2O -> Choline + Glycerol 3-phosphate + H+  (cytosol)
   Genes: WP_005866205.1

62. Glycerophosphodiester phosphodiesterase (Glycerophosphoserine), EC 3.1.4.46
   Glycerophosphoserine + H2O -> Glycerol 3-phosphate + H+ + L-Serine  (cytosol)
   Genes: WP_005866205.1

63. Glycerophosphodiester phosphodiesterase (Glycerophosphoglycerol), EC 3.1.4.46
   Glycerophosphoglycerol + H2O -> Glycerol + Glycerol 3-phosphate + H+  (cytosol)
   Genes: WP_005866205.1

64. Glycerophosphodiester phosphodiesterase (Glycerophosphoinositol), EC 3.1.4.44
   Sn-Glycero-3-phospho-1-inositol + H2O -> Glycerol 3-phosphate + H+ + Myo-Inositol  (cytosol)
   Genes: WP_005866205.1

65. Lysophospholipase L2 (2-acylglycerophosphotidate, n-C14:1), EC 3.1.1.5
   2-tetradec-7-enoyl-sn-glycerol 3-phosphate + H2O -> Glycerol 3-phosphate + 2 H+ + Tetradecenoate (n-C14:1)  (cytosol)

66. Lysophospholipase L2 (2-acylglycerophosphoethanolamine, n-C18:1)
   2-Acyl-sn-glycero-3-phosphoethanolamine (n-C18:1) + H2O -> Sn-Glycero-3-phosphoethanolamine + H+ + Octadecenoate (n-C18:1)  (cytosol)

67. Glycerophosphodiester phosphodiesterase (Glycerophosphoethanolamine), EC 3.1.4.46
   Sn-Glycero-3-phosphoethanolamine + H2O -> Ethanolamine + Glycerol 3-phosphate + H+  (cytosol)
   Genes: WP_005866205.1

68. Phosphatidylglycerol phosphate phosphatase (periplasm, n-C14:0), EC 3.1.3.27
   H2O + Phosphatidylglycerophosphate (didodecanoyl, n-C12:0) -> Phosphatidylglycerol (didodecanoyl, n-C12:0) + Phosphate  (periplasm)

69. Cardiolipin synthase (periplasmic, n-C12:0)
   2 Phosphatidylglycerol (didodecanoyl, n-C12:0) <-> Cardiolipin (tetradodecanoyl, n-C12:0) + Glycerol  (periplasm)
   Genes: WP_040296463.1

70. Cardiolipin hydrolase (periplasm, n-C12:0)
   Cardiolipin (tetradodecanoyl, n-C12:0) + H2O -> H+ + 1,2-didodecanoyl-sn-glycerol 3-phosphate + Phosphatidylglycerol (didodecanoyl, n-C12:0)  (periplasm)

71. Phosphatidate phosphatase (periplasmic, n-C12:0)
   H2O + 1,2-didodecanoyl-sn-glycerol 3-phosphate -> 1,2-Diacyl-sn-glycerol (didodecanoyl, n-C12:0) + Phosphate  (periplasm)

72. Cardiolipin synthase (periplasmic, n-C14:0)
   2 Phosphatidylglycerol (ditetradecanoyl, n-C14:0) <-> Cardiolipin (tetratetradecanoyl, n-C14:0) + Glycerol  (periplasm)
   Genes: WP_040296463.1

73. Cardiolipin hydrolase (periplasm, n-C14:0)
   Cardiolipin (tetratetradecanoyl, n-C14:0) + H2O -> H+ + 1,2-ditetradecanoyl-sn-glycerol 3-phosphate + Phosphatidylglycerol (ditetradecanoyl, n-C14:0)  (periplasm)

74. Phosphatidate phosphatase (periplasmic, n-C14:0)
   H2O + 1,2-ditetradecanoyl-sn-glycerol 3-phosphate -> 1,2-Diacyl-sn-glycerol (ditetradecanoyl, n-C14:0) + Phosphate  (periplasm)

75. Cardiolipin synthase (periplasmic, n-C14:1)
   2 Phosphatidylglycerol (ditetradec-7-enoyl, n-C14:1) <-> Cardiolipin (tetratetradec-7-enoyl, n-C14:1) + Glycerol  (periplasm)
   Genes: WP_040296463.1

76. Cardiolipin hydrolase (periplasm, n-C14:1)
   Cardiolipin (tetratetradec-7-enoyl, n-C14:1) + H2O -> H+ + 1,2-ditetradec-7-enoyl-sn-glycerol 3-phosphate + Phosphatidylglycerol (ditetradec-7-enoyl, n-C14:1)  (periplasm)

77. Phospholipase A1 (phosphatidate, n-C14:1) (periplasm), EC 3.1.1.32
   H2O + 1,2-ditetradec-7-enoyl-sn-glycerol 3-phosphate -> 2-tetradec-7-enoyl-sn-glycerol 3-phosphate + Tetradecenoate (n-C14:1)  (periplasm)

78. Cardiolipin synthase (periplasmic, n-C16:0)
   2 Phosphatidylglycerol (dihexadecanoyl, n-C16:0) <-> Cardiolipin (tetrahexadecanoyl, n-C16:0) + Glycerol  (periplasm)
   Genes: WP_040296463.1

79. Cardiolipin hydrolase (periplasm, n-C16:0)
   Cardiolipin (tetrahexadecanoyl, n-C16:0) + H2O -> H+ + 1,2-dihexadecanoyl-sn-glycerol 3-phosphate + Phosphatidylglycerol (dihexadecanoyl, n-C16:0)  (periplasm)

80. Phosphatidate phosphatase (periplasmic, n-C16:0), EC 3.1.3.4
   H2O + 1,2-dihexadecanoyl-sn-glycerol 3-phosphate -> 1,2-Diacyl-sn-glycerol (dihexadecanoyl, n-C16:0) + Phosphate  (periplasm)

81. Cardiolipin synthase (periplasmic, n-C16:1)
   2 Phosphatidylglycerol (dihexadec-9-enoyl, n-C16:1) <-> Cardiolipin (tetrahexadec-9-enoyl, n-C16:1) + Glycerol  (periplasm)
   Genes: WP_040296463.1

82. Cardiolipin hydrolase (periplasm, n-C16:1)
   Cardiolipin (tetrahexadec-9-enoyl, n-C16:1) + H2O -> H+ + 1,2-dihexadec-9-enoyl-sn-glycerol 3-phosphate + Phosphatidylglycerol (dihexadec-9-enoyl, n-C16:1)  (periplasm)

83. Phosphatidate phosphatase (periplasmic, n-C16:1)
   H2O + 1,2-dihexadec-9-enoyl-sn-glycerol 3-phosphate -> 1,2-Diacyl-sn-glycerol (dihexadec-9-enoyl, n-C16:1) + Phosphate  (periplasm)

84. Phospholipase A2 (phosphatidate, n-C16:1) (periplasm)
   H2O + 1,2-dihexadec-9-enoyl-sn-glycerol 3-phosphate -> 1-hexadec-9-enoyl-sn-glycerol 3-phosphate + H+ + Hexadecenoate (n-C16:1)  (periplasm)

85. Lysophospholipase L1 (2-acylglycerophosphotidate, n-C16:1) (periplasm)
   1-hexadec-9-enoyl-sn-glycerol 3-phosphate + H2O -> Glycerol 3-phosphate + H+ + Hexadecenoate (n-C16:1)  (periplasm)

86. Cardiolipin synthase (periplasmic, n-C18:0)
   2 Phosphatidylglycerol (dioctadecanoyl, n-C18:0) <-> Cardiolipin (tetraoctadecanoyl, n-C18:0) + Glycerol  (periplasm)
   Genes: WP_040296463.1

87. Cardiolipin hydrolase (periplasm, n-C18:0)
   Cardiolipin (tetraoctadecanoyl, n-C18:0) + H2O -> H+ + 1,2-dioctadecanoyl-sn-glycerol 3-phosphate + Phosphatidylglycerol (dioctadecanoyl, n-C18:0)  (periplasm)

88. Phosphatidate phosphatase (periplasmic, n-C18:0)
   H2O + 1,2-dioctadecanoyl-sn-glycerol 3-phosphate -> 1,2-Diacyl-sn-glycerol (dioctadecanoyl, n-C18:0) + Phosphate  (periplasm)

89. Cardiolipin synthase (periplasmic, n-C18:1)
   2 Phosphatidylglycerol (dioctadec-11-enoyl, n-C18:1) <-> Cardiolipin (tetraoctadec-11-enoyl, n-C18:1) + Glycerol  (periplasm)
   Genes: WP_040296463.1

90. Cardiolipin hydrolase (periplasm, n-C18:1)
   Cardiolipin (tetraoctadec-11-enoyl, n-C18:1) + H2O -> H+ + 1,2-dioctadec-11-enoyl-sn-glycerol 3-phosphate + Phosphatidylglycerol (dioctadec-11-enoyl, n-C18:1)  (periplasm)

91. Phosphatidate phosphatase (periplasmic, n-C18:1)
   H2O + 1,2-dioctadec-11-enoyl-sn-glycerol 3-phosphate -> 1,2-Diacyl-sn-glycerol (dioctadec-11-enoyl, n-C18:1) + Phosphate  (periplasm)

92. Phosphatidylglycerol phosphate phosphatase (periplasm, n-C14:0)
   H2O + Phosphatidylglycerophosphate (ditetradecanoyl, n-C14:0) -> Phosphatidylglycerol (ditetradecanoyl, n-C14:0) + Phosphate  (periplasm)

93. Phosphatidylglycerol phosphate phosphatase (periplasm, n-C16:0), EC 3.1.3.27
   H2O + Phosphatidylglycerophosphate (dihexadecanoyl, n-C16:0) -> Phosphatidylglycerol (dihexadecanoyl, n-C16:0) + Phosphate  (periplasm)

94. Phosphatidylglycerol phosphate phosphatase (periplasm, n-C16:1), EC 3.1.3.27
   H2O + Phosphatidylglycerophosphate (dihexadec-9-enoyl, n-C16:1) -> Phosphatidylglycerol (dihexadec-9-enoyl, n-C16:1) + Phosphate  (periplasm)

95. Phosphatidylglycerol phosphate phosphatase (periplasm, n-C18:0), EC 3.1.3.27
   H2O + Phosphatidylglycerophosphate (dioctadecanoyl, n-C18:0) -> Phosphatidylglycerol (dioctadecanoyl, n-C18:0) + Phosphate  (periplasm)

96. Phosphatidylglycerol phosphate phosphatase (periplasm, n-C18:1), EC 3.1.3.27
   H2O + Phosphatidylglycerophosphate (dioctadec-11-enoyl, n-C18:1) -> Phosphatidylglycerol (dioctadec-11-enoyl, n-C18:1) + Phosphate  (periplasm)

97. Phospholipase A1 (phosphatidylethanolamine, n-C18:1) (periplasm)
   H2O + Phosphatidylethanolamine (dioctadec-11-enoyl, n-C18:1) -> 2-Acyl-sn-glycero-3-phosphoethanolamine (n-C18:1) + H+ + Octadecenoate (n-C18:1)  (periplasm)

98. Phospholipase A2 (phosphatidylethanolamine, n-C12:0) (periplasm)
   H2O + Phosphatidylethanolamine (didodecanoyl, n-C12:0) -> 1-Acyl-sn-glycero-3-phosphoethanolamine (n-C12:0) + Dodecanoate (n-C12:0) + H+  (periplasm)

99. Lysophospholipase L1 (2-acylglycerophosphoethanolamine, n-C12:0) (periplasm)
   1-Acyl-sn-glycero-3-phosphoethanolamine (n-C12:0) + H2O -> Dodecanoate (n-C12:0) + Sn-Glycero-3-phosphoethanolamine + H+  (periplasm)

100. Phospholipase A2 (phosphatidylethanolamine, n-C14:0) (periplasm)
   H2O + Phosphatidylethanolamine (ditetradecanoyl, n-C14:0) -> 1-Acyl-sn-glycero-3-phosphoethanolamine (n-C14:0) + H+ + Tetradecanoate (n-C14:0)  (periplasm)

101. Lysophospholipase L1 (2-acylglycerophosphoethanolamine, n-C14:0) (periplasm)
   1-Acyl-sn-glycero-3-phosphoethanolamine (n-C14:0) + H2O -> Sn-Glycero-3-phosphoethanolamine + H+ + Tetradecanoate (n-C14:0)  (periplasm)

102. Phospholipase A2 (phosphatidylethanolamine, n-C16:0) (periplasm)
   H2O + Phosphatidylethanolamine (dihexadecanoyl, n-C16:0) -> 1-Acyl-sn-glycero-3-phosphoethanolamine (n-C16:0) + H+ + Hexadecanoate (n-C16:0)  (periplasm)

103. Lysophospholipase L1 (2-acylglycerophosphoethanolamine, n-C16:0) (periplasm)
   1-Acyl-sn-glycero-3-phosphoethanolamine (n-C16:0) + H2O -> Sn-Glycero-3-phosphoethanolamine + H+ + Hexadecanoate (n-C16:0)  (periplasm)

104. Phospholipase A2 (phosphatidylethanolamine, n-C18:0) (periplasm)
   H2O + Phosphatidylethanolamine (dioctadecanoyl, n-C18:0) -> 1-Acyl-sn-glycero-3-phosphoethanolamine (n-C18:0) + H+ + Octadecanoate (n-C18:0)  (periplasm)

105. Lysophospholipase L1 (2-acylglycerophosphoethanolamine, n-C18:0) (periplasm)
   1-Acyl-sn-glycero-3-phosphoethanolamine (n-C18:0) + H2O -> Sn-Glycero-3-phosphoethanolamine + H+ + Octadecanoate (n-C18:0)  (periplasm)

106. Sulfite reductase
   5 H+ + 3 NADH + Sulfite -> 3 H2O + Hydrogen sulfide + 3 NAD+  (cytosol)

Subsystem: Glycerophospholipid metabolism